Peptidoglycan recycling in Fodinibius salipaludis

Class: Cell wall biogenesis. Proteins placed by automatic annotation (unreviewed entries).

Member: anhydro-N-acetylmuramic acid kinase (EC 2.7.1.170). Genes: anmK (CK503_07915, A0A2A2GAD8)
  1,6-anhydro-N-acetyl-beta-muramate + ATP + H2O = N-acetyl-D-muramate 6-phosphate + ADP + H(+) [RHEA:24952]
